EMBL GEMs Thioalkalivibrio versutus D301: Alternate Carbon Metabolism
Organism: Thioalkalivibrio versutus D301
42 reactions and 35 genes.
The model file names no subsystems; reactions are grouped by the subsystem or pathway that their identifiers have in BiGG, VMH, KEGG or MetaCyc, so a group may be only a fragment of its pathway.

1. Arabinose-5-phosphate isomerase, EC 5.3.1.13
   D-Ribulose 5-phosphate <-> D-Arabinose 5-phosphate  (cytosol)
   Genes: WP_018144524.1

2. N-acetylmuramate 6-phosphate hydrolase, EC 4.2.1.126
   N-acetylmuramate 6-phosphate + H2O -> N-Acetyl-D-glucosamine 6-phosphate + D-Lactate  (cytosol)

3. N-Acetylneuraminate lyase, EC 4.1.3.3
   N-Acetylneuraminate -> N-Acetyl-D-mannosamine + Pyruvate  (cytosol)

4. Methylisocitrate lyase, EC 4.1.3.30
   Methylisocitrate <-> Pyruvate + Succinate  (cytosol)

5. 3-oxoacid CoA-transferase (Succinyl-CoA: 3-methylbutanoate)
   Succinyl-CoA + 3-Methylbutanoic acid <-> Succinate + Isovaleryl-CoA  (cytosol)

6. 4-methyl-2-oxopentaoate dehydrogenase (ferredoxin)
   4-Methyl-2-oxopentanoate + CoA + Ferredoxin (oxidized form 4:2) <-> CO2 + H+ + Isovaleryl-CoA + Ferredoxin (reduced form 4:2)  (cytosol)

7. Butyraldehyde:ferredoxin oxidoreductase
   Butanal + H2O + Ferredoxin (oxidized form 4:2) <-> Butyrate (n-C4:0) + 3 H+ + Ferredoxin (reduced form 4:2)  (cytosol)

8. Allantoate amidohydrolase, EC 3.5.3.9
   Allantoate + 2 H+ + 2 H2O -> CO2 + 2 Ammonium + (-)-Ureidoglycolate  (cytosol)
   Genes: WP_018144912.1

9. L-fucose isomerase, EC 5.3.1.3
   D Arabinose <-> D-Ribulose  (cytosol)
   Genes: WP_047251957.1

10. 3,5-cyclic-nucleotide phosphodiesterase
   H2O + Cyclic diguanosine monophosphate -> H+ + 5-Phosphoguanylyl(3->5)guanosine  (cytosol)
   Genes: WP_018952024.1 or WP_047250529.1 or WP_047250604.1 or WP_047250960.1 or WP_047250994.1 or WP_047250998.1 or WP_047251225.1 or WP_047251402.1 or WP_047251553.1 or WP_082119141.1

11. Diacetylchitobiose-6-phosphate hydrolase
   Diacetylchitobiose-6-phosphate + H2O -> N-Acetyl-D-glucosamine + N-Acetyl-D-glucosamine 6-phosphate  (cytosol)

12. D(-)-tartrate dehydratase, EC 4.2.1.81
   D-tartrate -> H2O + Oxaloacetate  (cytosol)

13. 2-methylcitrate synthase, EC 2.3.3.5
   H2O + Oxaloacetate + Propanoyl-CoA -> 2-Methylcitrate + CoA + H+  (cytosol)

14. 2-methylcitrate dehydratase, EC 4.2.1.79
   2-Methylcitrate -> Cis-2-Methylaconitate + H2O  (cytosol)

15. 2-methylisocitrate dehydratase, EC 4.2.1.99
   Cis-2-Methylaconitate + H2O <-> Methylisocitrate  (cytosol)
   Genes: WP_047251163.1

16. Beta-fructofuranosidase, EC 3.2.1.26
   H2O + Sucrose 6-phosphate -> D-Fructose + D-Glucose 6-phosphate  (cytosol)

17. Hexokinase (D-fructose:ATP), EC 2.7.1.4
   ATP + D-Fructose -> ADP + D-Fructose 6-phosphate + H+  (cytosol)
   Genes: WP_047251791.1

18. Phosphoglucomutase, EC 5.4.2.5
   D-Glucose 1-phosphate <-> D-Glucose 6-phosphate  (cytosol)
   Genes: WP_047250903.1 or WP_047251054.1

19. Glycerol-2-phosphate phosphatase, EC 3.1.3.19
   Glycerol 2-phosphate + H2O -> Glycerol + Phosphate  (cytosol)
   Genes: WP_047250954.1

20. Glycerol-3-phosphate dehydrogenase (NADP), EC 1.1.1.94
   Glycerol 3-phosphate + NADP+ <-> Dihydroxyacetone phosphate + H+ + NADPH  (cytosol)
   Genes: WP_052772680.1

21. Hydroxypyruvate reductase (NADH), EC 1.1.1.81
   H+ + Hydroxypyruvate + NADH -> (R)-Glycerate + NAD+  (cytosol)
   Genes: WP_047251935.1

22. Tartronate semialdehyde reductase, EC 1.1.1.60
   2-Hydroxy-3-oxopropanoate + H+ + NADH <-> (R)-Glycerate + NAD+  (cytosol)
   Genes: WP_047251482.1

23. Phenylacetate-CoA ligase, EC 6.2.1.30
   ATP + CoA + Phenylacetic acid -> AMP + Phenylacetyl-CoA + Diphosphate  (cytosol)
   Genes: WP_047250498.1

24. Phosphoglycolate phosphatase, EC 3.1.3.18
   2-Phosphoglycolate + H2O -> Glycolate + Phosphate  (cytosol)
   Genes: WP_018168956.1 or WP_019568298.1 or WP_047250903.1

25. Glycolate oxidase
   Glycolate + Ubiquinone-8 -> Glyoxylate + Ubiquinol-8  (cytosol)
   Genes: (WP_047250894.1 and WP_047251239.1) or (WP_047250893.1 and WP_047250894.1 and WP_047251239.1)

26. Glycolate oxidase
   Glycolate + Menaquinone 8 -> Glyoxylate + Menaquinol 8  (cytosol)
   Genes: (WP_047250894.1 and WP_047251239.1) or (WP_047250893.1 and WP_047250894.1 and WP_047251239.1)

27. Glycolate oxidase
   2-Demethylmenaquinone 8 + Glycolate -> 2-Demethylmenaquinol 8 + Glyoxylate  (cytosol)
   Genes: (WP_047250894.1 and WP_047251239.1) or (WP_047250893.1 and WP_047250894.1 and WP_047251239.1)

28. Phosphomannomutase, EC 5.4.2.8
   D-Mannose 1-phosphate <-> D-Mannose 6-phosphate  (cytosol)
   Genes: WP_047251054.1

29. Phosphopentomutase, EC 5.4.2, 5.4.2.2, 5.4.2.7
   Alpha-D-Ribose 1-phosphate <-> Alpha-D-Ribose 5-phosphate  (cytosol)
   Genes: WP_019568733.1 or WP_047251054.1

30. Alpha,alpha-trehalase (periplasm), EC 3.2.1.28
   H2O + Trehalose -> 2 D-Glucose  (periplasm)

31. UDPglucose 4-epimerase, EC 5.1.3.2
   UDPglucose <-> UDPgalactose  (cytosol)
   Genes: WP_047250479.1 or WP_047250672.1 or WP_047250972.1 or WP_047250985.1 or WP_047251909.1

32. Xylose isomerase, EC 5.3.1.5
   D-Xylose <-> D-Xylulose  (cytosol)

33. Xylulokinase, EC 2.7.1.17
   ATP + D-Xylulose -> ADP + H+ + D-Xylulose 5-phosphate  (cytosol)
   Genes: WP_047250965.1

34. Amylomaltase (maltotriose), EC 2.4.1.25
   Maltose + Maltotriose -> D-Glucose + Maltotetraose  (cytosol)
   Genes: WP_018937769.1

35. Amylomaltase (maltotetraose), EC 2.4.1.25
   Maltose + Maltotetraose -> D-Glucose + Maltopentaose  (cytosol)
   Genes: WP_018937769.1

36. Amylomaltase (maltopentaose), EC 2.4.1.25
   Maltose + Maltopentaose -> D-Glucose + Maltohexaose  (cytosol)
   Genes: WP_018937769.1

37. Amylomaltase (maltohexaose), EC 2.4.1.25
   Maltose + Maltohexaose -> D-Glucose + Maltoheptaose  (cytosol)
   Genes: WP_018937769.1

38. Maltooligosyltrehalose synthase (maltoheptaose)
   Maltoheptaose -> Maltopentaosyltrehalose  (cytosol)

39. Maltooligosyltrehalose trehalohydrolase (maltopentaosyltrehalose)
   H2O + Maltopentaosyltrehalose -> Maltopentaose + Trehalose  (cytosol)

40. Maltooligosyltrehalose synthase (maltopentaose)
   Maltopentaose -> Maltotriosyltrehalose  (cytosol)

41. Maltooligosyltrehalose trehalohydrolase (maltotriosyltrehalose)
   H2O + Maltotriosyltrehalose -> Maltotriose + Trehalose  (cytosol)

42. Maltose trehalose isomerase, EC 5.4.99.16
   Trehalose <-> Maltose  (cytosol)